Organism: Trifolium pratense
Source: MapMan bin assignment (PLAZA 5.0)

Genes assigned to this bin (2):
- TPR.G12247
- TPR.G3050

MapMan bin: Protein homeostasis > proteolysis > metallopeptidase activities > FtsH endopeptidase activities > FtsH mitochondrial protease complexes > FtsH3/10 matrix-AAA protease heterodimers > component prohibitin
Identifier: 19.4.5.8.1.2.2
Parent bin: Protein homeostasis > proteolysis > metallopeptidase activities > FtsH endopeptidase activities > FtsH mitochondrial protease complexes > FtsH3/10 matrix-AAA protease heterodimers
